Reactions with no subsystem in Clostridium sartagoforme AAU1
Subsystem of AGORA2 Clostridium sartagoforme AAU1, a genome-scale metabolic model of Clostridium sartagoforme AAU1, version 2.01. It holds 7 reactions and 7 genes.

1. ATP synthase (four protons for one ATP) (ATPS4), EC 3.6.3.14
   ADP [cytosol] + 4 H+ [extracellular space] + phosphate [cytosol] => ATP [cytosol] + H2O [cytosol] + 3 H+ [cytosol]
   Genes: g.31085.CDS.2886 and unknown genes and g.31085.CDS.2636 and g.31085.CDS.2738 and unknown genes and g.31085.CDS.2223 and g.31085.CDS.2347

2. flavin reductase (NAD) (FLVRx), EC 1.5.1.36, 1.5.1.41
   H+ + NADH + Riboflavin => NAD+ + Reduced riboflavin  (cytosol)
   Genes: g.31085.CDS.3796

3. hydrogen:ferredoxin oxidoreductase (HYD4), EC 1.12.7.2
   Reduced ferredoxin => Oxidized ferredoxin + Hydrogen  (cytosol)

4. NADH dehydrogenase (menaquinone-8 & 0 protons) (NADH10), EC 1.6.5.3
   H+ + Menaquinone 8 + NADH => Menaquinol 8 + NAD+  (cytosol)
   Genes: g.31085.CDS.3525

5. NADH dehydrogenase (ubiquinone-8 ) (NADH5), EC 1.6.5.3
   H+ + NADH + Ubiquinone-8 => NAD+ + Ubiquinol-8  (cytosol)
   Genes: g.31085.CDS.3525

6. NADH dehydrogenase (demethylmenaquinone-8 & 0 protons) (NADH9), EC 1.6.5.3
   2-Demethylmenaquinone 8 + H+ + NADH => 2-Demethylmenaquinol 8 + NAD+  (cytosol)
   Genes: g.31085.CDS.3525

7. biomass004
   0.0079397 10-Formyltetrahydrofolate + 0.0079397 2-Demethylmenaquinone 8 + 0.0079397 5-Methyltetrahydrofolate + 0.0079397 acyl carrier protein + 0.0018061 Peptidoglycan polymer (n subunits) + 0.0079397 Adenosylcobalamin + 0.0018061 Anteisoheptadecanoyllipoteichoic acid (n=24), linked, unsubstituted + 0.0018061 Anteisoheptadecanoyllipoteichoic acid (n=24), linked, N-acetyl-D-glucosamine + 0.0018061 Anteisoheptadecanoyllipoteichoic acid (n=24), linked, D-alanine substituted + 0.0018061 Anteisoheptadecanoyllipoteichoic acid (n=24), linked, glucose substituted + 0.26756 L-alanine + 0.0079397 S-Adenosyl-L-methionine + 0.1934 L-arginine + 0.14833 L-asparagine + 0.14833 L-aspartate + 41.2914 ATP + 0.0079397 calcium(2+) + 0.0079397 Chloride + 0.0085871 cardiolipin (tetraoctadecanoyl, n-C18:0) + 0.0085871 cardiolipin (14-methyl-hexadecanoyl, anteiso-C17) + 0.0085871 cardiolipin (15-methyl-hexadecanoyl, iso-C17) + 0.0079397 CoA + 0.0079397 Co2+ + 0.026124 CTP + 0.0079397 Cu2+ + 0.056954 L-cysteine + 0.019378 dATP + 0.0075018 dCTP + 0.0075018 dGTP + DNA replication + 0.019378 dTTP + 0.0079397 FAD + 0.0079397 Fe2+ + 0.0079397 Fe3+ + 0.26101 L-glutamine + 0.26101 L-glutamate + 0.40933 Glycine + 0.0018061 glycerol teichoic acid (n=45), linked, unsubstituted + 0.0018061 glycerol teichoic acid (n=45), linked, D-ala substituted + 0.0018061 glycerol teichoic acid (n=45), linked, glucose substituted + 0.0079397 Reduced glutathione + 0.042403 GTP + 41.257 H+ + 0.081948 L-histidine + 0.0018061 Isoheptadecanoyllipoteichoic acid (n=24), linked, unsubstituted + 0.0018061 Isoheptadecanoyllipoteichoic acid (n=24), linked, N-acetyl-D-glucosamine + 0.0018061 Isoheptadecanoyllipoteichoic acid (n=24), linked, D-alanine substituted + 0.0018061 Isoheptadecanoyllipoteichoic acid (n=24), linked, glucose substituted + 0.27043 L-isoleucine + 0.0079397 potassium + 0.34746 L-leucine + 0.3237 L-lysine + 0.1135 L-methionine + 0.0079397 magnesium + 0.0079397 Mn2+ + 0.0079397 Menaquinone 8 + 0.0079397 NAD+ + 0.0079397 NADP+ + 0.0085871 phosphatidylethanolamine (dioctadecanoyl, n-C18:0) + 0.0085871 Phosphatidylethanolamine (14-methyl-hexadecanoyl, anteiso-C17) + 0.0085871 Phosphatidylethanolamine (15-methyl-hexadecanoyl, iso-C17) + 0.0085871 Phosphatidylglycerol (dioctadecanoyl, n-C18:0) + 0.0085871 Phosphatidylglycerol (14-methyl-hexadecanoyl, anteiso-C17) + 0.0085871 Phosphatidylglycerol (15-methyl-hexadecanoyl, iso-C17) + 0.17619 L-phenylalanine + 0.0079397 Protoheme + 0.16103 L-proline + Protein biosynthesis + 0.0079397 Putrescine + 0.0079397 Pyridoxal 5-phosphate + 0.0079397 Ubiquinone-8 + 0.0079397 Riboflavin + RNA transcription + 0.21675 L-serine + 0.0079397 Siroheme + 0.0079397 sulfate + 0.0079397 Spermidine + 0.0018061 Stearoyllipoteichoic acid (n=24), linked, unsubstituted + 0.0018061 Stearoyllipoteichoic acid (n=24), linked, N-acetyl-D-glucosamine + 0.0018061 Stearoyllipoteichoic acid (n=24), linked, D-alanine substituted + 0.0018061 Stearoyllipoteichoic acid (n=24), linked, glucose substituted + 0.0018061 minor teichoic acid (acetylgalactosamine glucose phosphate, n=30) + 0.001806 teichuronic acid (GlcA + GalNac, 45 repeating unit) + 0.0079397 5,6,7,8-Tetrahydrofolate + 0.0079397 Thiamine diphosphate + 0.18684 L-threonine + 0.054496 L-tryptophan + 0.11104 L-tyrosine + 0.0018061 Undecaprenyl diphosphate + 0.001806 UDP-D-glucuronate + 0.028225 UTP + 0.30772 L-valine + 0.0079397 Zinc => 0.0072242 Peptidoglycan polymer (n-1 subunits) + 41.257 ADP + 0.0079397 apoprotein + Produced biomass + 0.0079397 Cobinamide + 0.0079397 5,6-Dimethylbenzimidazole + 45.354 H2O + 41.2491 phosphate + 0.18491 Diphosphate  (cytosol)